Clusters of the STRING functional association network
Organism: Acinetobacter guillouiae

Mixed, incl. Purine-cytosine permease, and CobW-like, C-terminal domain superfamily: AS4_35060, AS4_35070, AS4_35080, AS4_35090, AS4_35100, AS4_35110
Cell shape, and Cell division site: rodA, ftsB, pbpA, murA, murB, AS4_40430, mraY, murF, murE, ftsI, ftsL, rsmH, ftsW, murD, ftsZ, ftsA, ftsQ, ddl, murC, murG, mtgA, AS4_32700, mrcB, rodA-2
Formate metabolic process: hutI, hutH, hutU, hutD, hutC
Cell shape, and Cell division protein FtsA: rodA, pbpA, murA, murB, AS4_40430, mraY, murF, murE, ftsI, rsmH, ftsW, murD, ftsZ, ftsA, ddl, murC, murG, mrcB, rodA-2
Mixed, incl. Exonuclease activity, and Response to arsenic-containing substance: GCA_000829655_00015, GCA_000829655_00016, GCA_000829655_00017, GCA_000829655_00018, GCA_000829655_01875, GCA_000829655_01876, GCA_000829655_01877, GCA_000829655_01878, GCA_000829655_01879, GCA_000829655_01880, GCA_000829655_01881, GCA_000829655_01882, AS4_38560, AS4_14450, GCA_000829655_03431, GCA_000829655_03432, GCA_000829655_03443, GCA_000829655_04249, GCA_000829655_04250, GCA_000829655_04251, GCA_000829655_04252, GCA_000829655_04253, GCA_000829655_04254, AS4_14440, GCA_000829655_04256, GCA_000829655_04257, GCA_000829655_04258, GCA_000829655_04259, GCA_000829655_04260, arsB-2, arsH, GCA_000829655_04263, GCA_000829655_04264, GCA_000829655_04265, AS4_09840, GCA_000829655_04602, AS4_09860, AS4_09870, AS4_09880
Mixed, incl. Exonuclease activity, and Response to arsenic-containing substance: GCA_000829655_01875, GCA_000829655_01876, GCA_000829655_01877, GCA_000829655_01878, GCA_000829655_01879, GCA_000829655_01880, GCA_000829655_01881, GCA_000829655_01882, AS4_38560, AS4_14450, GCA_000829655_03431, GCA_000829655_03432, GCA_000829655_03443, GCA_000829655_04249, GCA_000829655_04250, GCA_000829655_04251, GCA_000829655_04252, GCA_000829655_04253, GCA_000829655_04254, AS4_14440, GCA_000829655_04256, GCA_000829655_04257, GCA_000829655_04258, GCA_000829655_04259, GCA_000829655_04260, arsB-2, arsH, GCA_000829655_04263, GCA_000829655_04264, GCA_000829655_04265
Mixed, incl. Exonuclease activity, and Response to arsenic-containing substance: GCA_000829655_01879, GCA_000829655_01881, GCA_000829655_01882, AS4_38560, AS4_14450, GCA_000829655_03431, GCA_000829655_03432, GCA_000829655_03443, GCA_000829655_04249, GCA_000829655_04250, GCA_000829655_04251, GCA_000829655_04252, GCA_000829655_04253, GCA_000829655_04254, AS4_14440, GCA_000829655_04256, GCA_000829655_04257, GCA_000829655_04258, GCA_000829655_04259, GCA_000829655_04260, arsB-2, arsH, GCA_000829655_04263, GCA_000829655_04264, GCA_000829655_04265
Mixed, incl. YqaJ-like viral recombinase domain, and Domain of unknown function (DUF932): GCA_000829655_01879, GCA_000829655_01881, GCA_000829655_01882, AS4_38560, AS4_14450, GCA_000829655_03431, GCA_000829655_03432, GCA_000829655_03443, GCA_000829655_04249, GCA_000829655_04250, GCA_000829655_04251, GCA_000829655_04252, GCA_000829655_04253, GCA_000829655_04254, AS4_14440, GCA_000829655_04256, GCA_000829655_04257
Mixed, incl. YqaJ-like viral recombinase domain, and Inovirus Gp2: AS4_14450, GCA_000829655_03431, GCA_000829655_03432, GCA_000829655_03443, GCA_000829655_04253, AS4_14440, GCA_000829655_04256, GCA_000829655_04257
Uncharacterized: GCA_000829655_04249, GCA_000829655_04250, GCA_000829655_04251, GCA_000829655_04252, GCA_000829655_04254
Peptidoglycan biosynthesis: murA, murB, mraY, murF, murE, ftsI, rsmH, ftsW, murD, ddl, murC, murG
Response to arsenic-containing substance, and Arsenical-resistance protein Acr3: GCA_000829655_04259, GCA_000829655_04260, arsB-2, arsH, GCA_000829655_04263
Vancomycin resistance, and Mur ligase, C-terminal: mraY, ftsW, murD, ddl, murC, murG
Uncharacterized: GCA_000829655_01875, GCA_000829655_01876, GCA_000829655_01877, GCA_000829655_01878, GCA_000829655_01880
Mixed, incl. Knr4/Smi1-like domain superfamily, and Steroid metabolic process: AS4_09840, GCA_000829655_04602, AS4_09860, AS4_09870, AS4_09880
Mixed, incl. Response to arsenic-containing substance, and DSBA-like thioredoxin domain: GCA_000829655_00205, GCA_000829655_00206, arsC, GCA_000829655_00208, GCA_000829655_00209, GCA_000829655_00211, AS4_02650, AS4_02620, AS4_02610, qor, AS4_30380, AS4_30370, AS4_30360, AS4_30340, AS4_36340, AS4_36350, AS4_36360, GCA_000829655_01619, AS4_42960, AS4_42970, AS4_01540, AS4_00420, lspA, fkpB, arsB, arsR, arsC-2, AS4_14060, gltS, GCA_000829655_04544
Mixed, incl. Response to arsenic-containing substance, and DSBA-like thioredoxin domain: GCA_000829655_00205, GCA_000829655_00206, arsC, GCA_000829655_00208, GCA_000829655_00209, GCA_000829655_00211, AS4_02650, AS4_02620, AS4_02610, qor, AS4_30380, AS4_30370, AS4_30360, AS4_30340, AS4_01540, arsB, arsR, arsC-2, AS4_14060
Mixed, incl. DSBA-like thioredoxin domain, and Fermentation: AS4_02650, AS4_02620, AS4_02610, qor, AS4_30380, AS4_30370, AS4_30360, AS4_30340, AS4_01540, AS4_14060
Mixed, incl. Fermentation, and Negative regulation of secretion: qor, AS4_30380, AS4_30370, AS4_30360, AS4_30340
DSBA-like thioredoxin domain, and Arsenate reductase-like: AS4_02650, AS4_02620, AS4_02610, AS4_01540, AS4_14060
Response to arsenic-containing substance, and Protein homooligomerization: GCA_000829655_00205, GCA_000829655_00206, arsC, GCA_000829655_00208, GCA_000829655_00209
Mixed, incl. L-glutamate import, and Amino acid salvage: AS4_36340, AS4_36350, AS4_36360, GCA_000829655_01619, AS4_42960, AS4_42970, AS4_00420, lspA, fkpB, gltS, GCA_000829655_04544
Amino acid salvage, and Aspartic-type peptidase activity: AS4_36340, AS4_42960, AS4_42970, lspA, fkpB
Mostly uncharacterized, incl. Protein of unknown function DUF262, and ferredoxin-NADP+ reductase activity: GCA_000829655_00047, GCA_000829655_00048, GCA_000829655_00049, GCA_000829655_00165, GCA_000829655_00167, GCA_000829655_00168, GCA_000829655_01047, GCA_000829655_01048, GCA_000829655_01049, GCA_000829655_01050, GCA_000829655_01051, AS4_21480, AS4_25010, AS4_27210, AS4_33920, AS4_33940, AS4_33950, fdxA, AS4_14390, AS4_14120, AS4_13610, AS4_13600, AS4_13190, fpr, AS4_12840, AS4_12830, AS4_12820, fpr-2, AS4_08800, AS4_08830
Mixed, incl. Protein of unknown function DUF262, and ferredoxin-NADP+ reductase activity: GCA_000829655_00047, GCA_000829655_00048, GCA_000829655_00049, GCA_000829655_00165, GCA_000829655_00167, GCA_000829655_00168, AS4_25010, AS4_27210, fdxA, AS4_14390, AS4_14120, AS4_13610, AS4_13600, AS4_13190, fpr, AS4_12840, AS4_12830, AS4_12820, fpr-2
Mixed, incl. Class I-like SAM-dependent O-methyltransferase, and Peptidase M15: AS4_27210, fdxA, AS4_14390, AS4_14120, AS4_13610, AS4_13600
Mixed, incl. Protein of unknown function DUF262: GCA_000829655_00165, GCA_000829655_00167, GCA_000829655_00168, AS4_12840, AS4_12830, AS4_12820
Mixed, incl. Methylglyoxal catabolic process, and Helix_turn_helix, Lux Regulon: GCA_000829655_01047, GCA_000829655_01048, GCA_000829655_01049, GCA_000829655_01050, GCA_000829655_01051, AS4_21480, AS4_33920, AS4_33940, AS4_33950, AS4_08800
Mixed, incl. Methylglyoxal catabolic process, and Helix_turn_helix, Lux Regulon: AS4_21480, AS4_33920, AS4_33940, AS4_33950, AS4_08800
Uncharacterized: GCA_000829655_01047, GCA_000829655_01048, GCA_000829655_01049, GCA_000829655_01050, GCA_000829655_01051
Mixed, incl. glycyl-tRNA aminoacylation, and Domain in cystathionine beta-synthase and other proteins.: AS4_25130, AS4_25120, AS4_25110, AS4_25100, AS4_25090, AS4_04030, AS4_04020, AS4_04010, AS4_03960, glyQ, glyS, AS4_03930, AS4_03920, AS4_03900
Mixed, incl. glycyl-tRNA aminoacylation: glyQ, glyS, AS4_03930, AS4_03920, AS4_03900
Mixed, incl. Protein of unknown function DUF2750, and Domain in cystathionine beta-synthase and other proteins.: AS4_25130, AS4_25120, AS4_25110, AS4_25100, AS4_25090
Mostly uncharacterized, incl. Hydrolase activity, acting on carbon-nitrogen (but not peptide) bonds, in linear amides, and YARHG domain: def, AS4_34950, GCA_000829655_00895, GCA_000829655_00896, GCA_000829655_00897, GCA_000829655_00898, GCA_000829655_00899, GCA_000829655_00900, GCA_000829655_00901, GCA_000829655_00902, GCA_000829655_00903, GCA_000829655_00904, GCA_000829655_00905, GCA_000829655_00906, GCA_000829655_00907, GCA_000829655_00908, GCA_000829655_00909, GCA_000829655_00910, GCA_000829655_00911, GCA_000829655_00912, GCA_000829655_00913, GCA_000829655_00914, GCA_000829655_00915, GCA_000829655_00916, GCA_000829655_00917, GCA_000829655_00918, GCA_000829655_00919, GCA_000829655_00920, GCA_000829655_00921, GCA_000829655_00922, AS4_32190, AS4_32200, GCA_000829655_01780, AS4_21300, AS4_39520, pphB
Mostly uncharacterized, incl. Phage Mu protein F like protein, and Phage virion morphogenesis family: GCA_000829655_00895, GCA_000829655_00896, GCA_000829655_00897, GCA_000829655_00898, GCA_000829655_00899, GCA_000829655_00900, GCA_000829655_00901, GCA_000829655_00902, GCA_000829655_00903, GCA_000829655_00904, GCA_000829655_00905, GCA_000829655_00906, GCA_000829655_00907, GCA_000829655_00908, GCA_000829655_00909, GCA_000829655_00910, GCA_000829655_00911, GCA_000829655_00912, GCA_000829655_00913, GCA_000829655_00914, GCA_000829655_00915, GCA_000829655_00916, GCA_000829655_00917, GCA_000829655_00918, GCA_000829655_00919, GCA_000829655_00920, GCA_000829655_00921, GCA_000829655_00922
Mostly uncharacterized, incl. Phage Mu protein F like protein, and Phage virion morphogenesis family: GCA_000829655_00906, GCA_000829655_00907, GCA_000829655_00908, GCA_000829655_00909, GCA_000829655_00910, GCA_000829655_00911, GCA_000829655_00912, GCA_000829655_00913, GCA_000829655_00914, GCA_000829655_00915, GCA_000829655_00916, GCA_000829655_00917, GCA_000829655_00918, GCA_000829655_00919, GCA_000829655_00920, GCA_000829655_00921, GCA_000829655_00922
Mostly uncharacterized, incl. Phage Mu protein F like protein, and Phage virion morphogenesis family: GCA_000829655_00909, GCA_000829655_00910, GCA_000829655_00911, GCA_000829655_00912, GCA_000829655_00913, GCA_000829655_00914, GCA_000829655_00915, GCA_000829655_00916, GCA_000829655_00917, GCA_000829655_00919, GCA_000829655_00920
Mixed, incl. Phage Mu protein F like protein, and Phage virion morphogenesis family: GCA_000829655_00909, GCA_000829655_00912, GCA_000829655_00913, GCA_000829655_00915, GCA_000829655_00919, GCA_000829655_00920
Uncharacterized: GCA_000829655_00910, GCA_000829655_00911, GCA_000829655_00914, GCA_000829655_00916, GCA_000829655_00917
Mostly uncharacterized, incl. Amidase activity: GCA_000829655_00895, GCA_000829655_00896, GCA_000829655_00897, GCA_000829655_00898, GCA_000829655_00899, GCA_000829655_00900, GCA_000829655_00901, GCA_000829655_00902, GCA_000829655_00903, GCA_000829655_00904, GCA_000829655_00905
